Organism: Salvia miltiorrhiza Bunge
Source: RedsageCyc enzyme list, placed on PMN pathways by enzyme name (computationally predicted pathway/genome database)

Reaction steps:
1. β-D-fructofuranose 1,6-bisphosphate => hamamelose-2^1,5-bisphosphate
   no enzyme is linked to this step in the database
2. hamamelose-2^1,5-bisphosphate + 2 H2O => hamamelose + 2 phosphate
   no enzyme is linked to this step in the database
3. hamamelose => 2-carboxy-D-arabinitol
   no enzyme is linked to this step in the database
4. H2O + 2-carboxy-D-arabinitol 1-phosphate => phosphate + 2-carboxy-D-arabinitol (EC 3.1.3.63)
   enzyme: 2-carboxy-D-arabinitol-1-phosphatase, encoded by SMIL_00004456, SMIL_00015023, SMIL_00001248

Genes (3): SMIL_00004456, SMIL_00015023, SMIL_00001248

Pathway name: CA1P biosynthesis

Identifier: PWYQT-4433
Synonyms: 2-carboxy-D-arabinitol 1-phosphate biosynthesis
Pathway class: Sugar Derivative Biosynthesis

Summary (from the reference record of this pathway):
General Information: 2-carboxy-D-arabinitol 1-phosphate (CA1P) limits photosynthetic CO2 assimilation at low light because it is a potent, naturally occurring inhibitor of Rubisco (ribulose-1,5-bisphosphate carboxylase/oxygenase; see Calvin-Benson-Bassham cycle). Indeed, Rubisco is only active when an essential lysine residue within the large subunit is carbamylated with CO2 followed by coordination of Mg2+ to form a ternary complex at the catalytic site [PMID 11848907]. CA1P is a naturally occurring analogue of the transition-state of the carboxylase reaction. Its tight binding to the active site of carbamylated Rubisco inhibits the enzyme's catalytic activity [PMID 16593807]. CA1P is important in the diurnal regulation of photosynthesis, particularly during periods of low irradiance or darkness. On transition from dark to light, Rubisco activase promotes the release of CA1P from the catalytic site of Rubisco, and free CA1P is rendered noninhibitory by the action of a light-activated CA1P-phosphatase. CA1P has been shown to be synthesized in a variety of plant species including Arabidopsis thaliana [PMID 16668153] but its biosynthetic pathway has only been determined by radiotracer experiments [PMID 16669073, 11917127] and no enzymes of this biosynthetic process have been characterized.
